Organism: Acidihalobacter yilgarnensis F5, genome GCF_001753245.1 (Gammaproteobacteria); 12 of 12 orthologous groups of one pathway present.

- ArgA, N-acetylglutamate synthase (COG1246; EC 2.3.1.1): BI364_RS04000 (WP_070077660.1, 441 aa)
  L-glutamate + acetyl-CoA = N-acetyl-L-glutamate + CoA + H(+)
- ArgJ, Glutamate N-acetyltransferase (ornithine transacetylase) (COG1364; EC 2.3.1.1;EC 2.3.1.35): BI364_RS14485 (WP_070079353.1, 405 aa)
  L-glutamate + acetyl-CoA = N-acetyl-L-glutamate + CoA + H(+); N(2)-acetyl-L-ornithine + L-glutamate = N-acetyl-L-glutamate + L-ornithine
- ArgB, N-acetylglutamate kinase (COG0548; EC 2.7.2.8): BI364_RS00575 (WP_070077106.1, 294 aa), BI364_RS04000 (WP_070077660.1, 441 aa)
  N-acetyl-L-glutamate + ATP = N-acetyl-L-glutamyl 5-phosphate + ADP
- ArgC, N-acetyl-gamma-glutamylphosphate reductase (COG0002; EC 1.2.1.38): BI364_RS03645 (WP_156782606.1, 344 aa)
  N-acetyl-L-glutamate 5-semialdehyde + phosphate + NADP(+) = N-acetyl-L-glutamyl 5-phosphate + NADPH + H(+)
- ArgD, Acetylornithine aminotransferase (COG0160; EC 2.6.1.11): BI364_RS14135 (WP_197496054.1, 425 aa)
  N(2)-acetyl-L-ornithine + 2-oxoglutarate = N-acetyl-L-glutamate 5-semialdehyde + L-glutamate
- ArgD, Acetylornithine aminotransferase (COG4992; EC 2.6.1.11;EC 2.6.1.17): BI364_RS03860 (WP_070077635.1, 398 aa)
  N(2)-acetyl-L-ornithine + 2-oxoglutarate = N-acetyl-L-glutamate 5-semialdehyde + L-glutamate; N-succinyl-(2S,6S)-2,6-diaminopimelate + 2-oxoglutarate = (S)-2-succinylamino-6-oxoheptanedioate + L-glutamate
- ArgE, Acetylornithine deacetylase (COG0624; EC 3.5.1.16): BI364_RS04005 (WP_083251149.1, 382 aa), BI364_RS10765 (WP_070078739.1, 382 aa)
  N(2)-acetyl-L-ornithine + H2O = L-ornithine + acetate
- CarA, Carbamoylphosphate synthase small subunit (COG0505; EC 6.3.5.5): BI364_RS05705 (WP_070079929.1, 375 aa)
  hydrogencarbonate + L-glutamine + 2 ATP + H2O = carbamoyl phosphate + L-glutamate + 2 ADP + phosphate + 2 H(+)
- CarB, Carbamoylphosphate synthase large subunit (COG0458; EC 6.3.5.5): BI364_RS05710 (WP_070077911.1, 1074 aa)
  hydrogencarbonate + L-glutamine + 2 ATP + H2O = carbamoyl phosphate + L-glutamate + 2 ADP + phosphate + 2 H(+)
- ArgF, Ornithine carbamoyltransferase (COG0078; EC 2.1.3.3): BI364_RS03855 (WP_070077634.1, 305 aa)
  carbamoyl phosphate + L-ornithine = L-citrulline + phosphate + H(+)
- ArgG, Argininosuccinate synthase (COG0137; EC 6.3.4.5): BI364_RS03920 (WP_070079870.1, 403 aa)
  L-citrulline + L-aspartate + ATP = 2-(N(omega)-L-arginino)succinate + AMP + diphosphate + H(+)
- ArgH, Argininosuccinate lyase (COG0165; EC 4.3.2.1): BI364_RS00090 (WP_070079773.1, 464 aa)
  2-(N(omega)-L-arginino)succinate = fumarate + L-arginine

Pathway or system: Arginine biosynthesis.
